One subsystem of EMBL GEMs Perlucidibaca aquatica BK296, a genome-scale metabolic model of Perlucidibaca aquatica BK296: 4 reactions and 3 genes.
The model file names no subsystems; reactions are grouped by the subsystem or pathway that their identifiers have in BiGG, VMH, KEGG or MetaCyc, so a group may be only a fragment of its pathway.

1. Aldehyde dehydrogenase  propanal  NAD
   H2O + NAD+ + Propanal => 2 H+ + NADH + Propionate (n-C3:0)  (cytosol)
   Genes: WP_068857459.1

2. FORAMD, EC 3.5.1.49
   H2O + Formamide => Formate + Ammonium  (cytosol)
   Genes: WP_068858309.1

3. Glyoxalate carboligase, EC 4.1.1.47
   2 Glyoxylate + H+ => CO2 + 2 Hydroxy 3 oxopropanoate  (cytosol)

4. 2 hydroxy 3 oxopropionate reductase  NAD, EC 1.1.1, 1.1.1.60
   (R)-Glycerate + NAD+ <=> H+ + NADH + 2 Hydroxy 3 oxopropanoate  (cytosol)
   Genes: WP_068858510.1

Genes: WP_068857459.1, WP_068858309.1, WP_068858510.1

Subsystem: Carbohydrates and related molecules